One subsystem of Pcoprophilum (Penicillium-GEMs), a genome-scale metabolic model of Penicillium coprophilum: 3 reactions and 3 genes.
The model file names no subsystems; reactions are grouped by the subsystem or pathway that their identifiers have in BiGG, VMH, KEGG or MetaCyc, so a group may be only a fragment of its pathway.

- acetoacetyl-CoA + H+ + NADPH → (S)-3-hydroxybutanoyl-CoA + NADP+ in the CCO-CYTOSOL. no name _3-HYDROXYBUTYRYL-COA-DEHYDROGENASE-RXN, encoded by PENSP1T00000003884.
- 3-carboxy-2,5-dihydro-5-oxofuran-2-acetate ⇌ H+ + 3-carboxy-cis,cis-muconate in the CCO-CYTOSOL. no name CARBOXY-CISCIS-MUCONATE-CYCLASE-RXN, encoded by PENSP1T00000001552.
- H+ + 2,3-dihydroxybenzoate ⇌ CO2 + catechol in the CCO-CYTOSOL. no name O-PYROCATECHUATE-DECARBOXYLASE-RXN, encoded by PENSP1T00000003167.

Genes: PENSP1T00000003884, PENSP1T00000001552, PENSP1T00000003167

Subsystem: Benzoate degradation